Organism: Actinobacillus lignieresii. Proteins placed by automatic annotation (unreviewed entries).

Sub-pathway: CMP-3-deoxy-D-manno-octulosonate from 3-deoxy-D-manno-octulosonate and CTP
Step 1 of 1: 3-deoxy-manno-octulosonate cytidylyltransferase (EC 2.7.7.38). Genes: kdsB (NCTC4191_00094, A0A380TQD3)
  3-deoxy-alpha-D-manno-oct-2-ulosonate + CTP = CMP-3-deoxy-beta-D-manno-octulosonate + diphosphate [RHEA:23448]

Pathway: CMP-3-deoxy-D-manno-octulosonate biosynthesis (nucleotide-sugar biosynthesis) in Actinobacillus lignieresii.
